XMP biosynthesis via de novo pathway in Aquabacterium commune

Class: Purine metabolism. Proteins placed by automatic annotation (unreviewed entries).

Sub-pathway: XMP from IMP
Step 1 of 1: IMP dehydrogenase (EC 1.1.1.205). Genes: guaB (EV672_103142, A0A4R6REA2)
  IMP + NAD(+) + H2O = XMP + NADH + H(+) [RHEA:11708]
